MapMan bin: Lipid metabolism > lipid degradation > fatty acid degradation > auxiliary degradation activities > acyl-CoA thioesterase
Species: Lupinus albus
Database: MapMan bin assignment (PLAZA 5.0)
Identifier: 5.7.3.5.4
Parent bin: Lipid metabolism > lipid degradation > fatty acid degradation > auxiliary degradation activities

Genes assigned to this bin (2):
- Lalb_Chr04g0254661
- Lalb_Chr04g0254671
